Organism: Danio rerio

Inferred computationally, by protein orthology, from the curated human pathway; names of forms and residue numbers follow that pathway's proteins.

Steps, following the curated links (steps without a link are placed after those that make their inputs):

Step 1: TNPO1 binds KIF17 dimer
Reaction: KIF17 dimer + TNPO1 → KIF17 dimer:TNPO1
Location: cytosol
Where:
  KIF17 dimer = complex of 2 KIF17
  KIF17 dimer:TNPO1 = complex of KIF17 dimer, TNPO1
References, PMID: 15523559, 20526328, 20530210, 19384852, 18180368, 16782012, 16049494, 18304522, 20526327, 21936775
Followed by: step 2

Step 2: KIF17 enters the cilium
Reaction: KIF17 dimer:TNPO1 [cytosol] → KIF17 dimer:TNPO1 [cilium]
References, PMID: 20526328

Step 3: TRIP11:IFT20 dissociates
Reaction: IFT20:TRIP11 → IFT20 + TRIP11
Location: Golgi membrane
Where:
  IFT20:TRIP11 = complex of IFT20, TRIP11
References, PMID: 16775004, 18364699, 19253336, 18369462, 19112494

Genes (4): ift20, kif17, tnpo1, trip11

Pathway: Intraflagellar transport
Reactome R-DRE-5620924; GO: intraciliary transport involved in cilium assembly (GO:0035735)

Part of: Assembly of the 9+0 primary cilium

References, PMID: 16229832, 18327258, 17314406, 16049494, 24296415, 22118932, 21427764, 16775004, 15231740, 16061793, 23945166, 19450523, 17574030